Organism: Pukyongiella litopenaei. Proteins placed by automatic annotation (unreviewed entries).

Sub-pathway: UDP from UMP (UMPK route)
Step 1 of 1: UMP kinase (EC 2.7.4.22). Genes: pyrH (C6Y53_16610, A0A2S0MTF1)
  UMP + ATP = UDP + ADP [RHEA:24400]

Sub-pathway: CTP from UDP
Step 2 of 2: CTP synthase (glutamine hydrolyzing) (EC 6.3.4.2). Genes: pyrG (C6Y53_01385, A0A2S0MKT1)
  UTP + L-glutamine + ATP + H2O = CTP + L-glutamate + ADP + phosphate + 2 H(+) [RHEA:26426]
  UTP + NH4(+) + ATP = CTP + ADP + phosphate + 2 H(+) [RHEA:16597]
  L-glutamine + H2O = L-glutamate + NH4(+) [RHEA:15889]

Pathway: CTP biosynthesis via de novo pathway (pyrimidine metabolism) in Pukyongiella litopenaei.
